A KEGG organism pathway
Organism: Candidatus Nitrosotenuis chungbukensis (Prokaryotes > Archaea > Nitrososphaerota > Nitrosotenuis)
Genes are placed on KEGG's reference pathway by orthology. The organism may not use every step.

## Reactions
Acetyl-CoA <=> Acetoacetyl-CoA. 2 Acetyl-CoA <=> CoA + Acetoacetyl-CoA (R00238, EC 2.3.1.9). Catalysed by acetyl-CoA C-acetyltransferase: QVH35_04345.
Acetoacetyl-CoA + Acetyl-CoA => (S)-3-Hydroxy-3-methylglutaryl-CoA. (S)-3-Hydroxy-3-methylglutaryl-CoA + CoA <=> Acetyl-CoA + H2O + Acetoacetyl-CoA (R01978, EC 2.3.3.10). Catalysed by hydroxymethylglutaryl-CoA synthase: QVH35_08965.
Succinate <=> Fumarate. Quinone + Succinate <=> Hydroquinone + Fumarate (R02164, EC 1.3.5.1). Catalysed by succinate dehydrogenase iron-sulfur subunit: QVH35_01490; succinate dehydrogenase cytochrome b subunit: QVH35_01500.
Pyruvate => (S)-2-Acetolactate. (S)-2-Acetolactate + CO2 <=> 2 Pyruvate (R00226, EC 2.2.1.6). Catalysed by acetolactate synthase I/II/III large subunit: ilvB (QVH35_10470); acetolactate synthase I/III small subunit: ilvN (QVH35_10460).
Pyruvate => Acetyl-CoA. 2 Reduced ferredoxin + Acetyl-CoA + CO2 + 2 H+ <=> 2 Oxidized ferredoxin + Pyruvate + CoA (R01196, EC 1.2.7.11). Catalysed by 2-oxoglutarate/2-oxoacid ferredoxin oxidoreductase subunit beta: QVH35_06040.
(R)-3-Hydroxybutanoyl-CoA <=> Poly-beta-hydroxybutyrate. n (R)-3-Hydroxybutanoyl-CoA <=> Poly-beta-hydroxybutyrate + n CoA (R04254, EC 2.3.1.304). Catalysed by poly[(R)-3-hydroxyalkanoate] polymerase subunit PhaC: phaC (QVH35_10110).

This pathway is Butanoate metabolism - Candidatus Nitrosotenuis chungbukensis.
KEGG pathway nck00650
Class: Metabolism > Carbohydrate metabolism
